Organism: Microcebus murinus. Proteins placed by automatic annotation (unreviewed entries).

Sub-pathway: UMP from uridine
Step 1 of 1: uridine/cytidine kinase (EC 2.7.1.48). Genes: ENSMICG00000005282.3 (A0A8C5UR66), UCKL1 (A0A8C5XJ96)
  uridine + ATP = UMP + ADP + H(+) [RHEA:16825]
  cytidine + ATP = CMP + ADP + H(+) [RHEA:24674]
Step 1 of 1: uridine/cytidine kinase (EC 2.7.1.48). Genes: UCK1 (A0A8C5V8H7), UCKL1 (A0A8C5XJX5)
  cytidine + ATP = CMP + ADP + H(+) [RHEA:24674]
  uridine + ATP = UMP + ADP + H(+) [RHEA:16825]

Sub-pathway: uracil from uridine (phosphorylase route)
Step 1 of 1: uridine phosphorylase (EC 2.4.2.3); pyrimidine-nucleoside phosphorylase (EC 2.4.2.2). Genes: UPP1 (A0A8B7EAV0)
  uridine + phosphate = alpha-D-ribose 1-phosphate + uracil [RHEA:24388]
  2'-deoxyuridine + phosphate = 2-deoxy-alpha-D-ribose 1-phosphate + uracil [RHEA:22824]

Pathway: UMP biosynthesis via salvage pathway (pyrimidine metabolism) in Microcebus murinus.
